Organism: Castellaniella defragrans 65Phen. Proteins placed by automatic annotation (unreviewed entries).

Sub-pathway: pyridoxine 5'-phosphate from D-erythrose 4-phosphate
Step 3 of 5: phosphoserine transaminase (EC 2.6.1.52). Genes: serC (BN940_07156, W8WVX9)
  4-(phosphooxy)-L-threonine + 2-oxoglutarate = (R)-3-hydroxy-2-oxo-4-phosphooxybutanoate + L-glutamate [RHEA:16573]
  O-phospho-L-serine + 2-oxoglutarate = 3-phosphooxypyruvate + L-glutamate [RHEA:14329]
Step 5 of 5: pyridoxine 5'-phosphate synthase (EC 2.6.99.2). Genes: pdxJ (BN940_09771, W8WXV6)
  3-amino-2-oxopropyl phosphate + 1-deoxy-D-xylulose 5-phosphate = pyridoxine 5'-phosphate + phosphate + 2 H2O + H(+) [RHEA:15265]

Pathway: pyridoxine 5'-phosphate biosynthesis (cofactor biosynthesis) in Castellaniella defragrans 65Phen.
